# Vesicle trafficking > autophagosome formation > ATG9-2-18 membrane shuttling complex > ATG9 component

Organism: Ostreococcus lucimarinus
Source: MapMan bin assignment (Mercator4 X4, Ensembl Plants 39)

Genes assigned to this bin (1):
- OSTLU_38402 (hypothetical protein)

Identifier: 22.5.2.1
Parent bin: Vesicle trafficking > autophagosome formation > ATG9-2-18 membrane shuttling complex
